[NiFe] hydrogenase maturation in Actinomadura soli

Class: Protein modification. Proteins placed by automatic annotation (unreviewed entries).

Member. Genes: hypF (ETD83_16015, A0A5C4JBU5), hypF (ETD83_08975, A0A5C4JFJ3)
  C-terminal L-cysteinyl-[HypE protein] + carbamoyl phosphate + ATP + H2O = C-terminal S-carboxamide-L-cysteinyl-[HypE protein] + AMP + phosphate + diphosphate + H(+) [RHEA:55636]
